Pathway: Pantothenate and CoA biosynthesis - Corynebacterium matruchotii
KEGG pathway cmat00770
Organism: Corynebacterium matruchotii (Prokaryotes > Bacteria > Actinomycetota > Corynebacterium)
Genes are placed on KEGG's reference pathway by orthology. The organism may not use every step.
Only part of this genome's gene assignments is listed here.
Class: Metabolism > Metabolism of cofactors and vitamins

Coenzyme A biosynthesis, pantothenate => CoA (module M00120, complete in this genome):
(1) Pantothenate => D-4'-Phosphopantothenate. ATP + Pantothenate <=> ADP + D-4'-Phosphopantothenate (R03018, EC 2.7.1.33). Catalysed by type I pantothenate kinase: HBA49_11180.
(2) D-4'-Phosphopantothenate => (R)-4'-Phosphopantothenoyl-L-cysteine. CTP + D-4'-Phosphopantothenate + L-Cysteine <=> CMP + Diphosphate + (R)-4'-Phosphopantothenoyl-L-cysteine (R04231, EC 6.3.2.5). Catalysed by phosphopantothenoylcysteine decarboxylase / phosphopantothenate---cysteine ligase: coaBC (HBA49_00720).
(3) (R)-4'-Phosphopantothenoyl-L-cysteine => Pantetheine 4'-phosphate. (R)-4'-Phosphopantothenoyl-L-cysteine <=> Pantetheine 4'-phosphate + CO2 (R03269, EC 4.1.1.36). Catalysed by phosphopantothenoylcysteine decarboxylase / phosphopantothenate---cysteine ligase: coaBC.
(4) Pantetheine 4'-phosphate <=> Dephospho-CoA. ATP + Pantetheine 4'-phosphate <=> Diphosphate + Dephospho-CoA (R03035, EC 2.7.7.3). Catalysed by pantetheine-phosphate adenylyltransferase: coaD (HBA49_12895).
(5) Dephospho-CoA => CoA. ATP + Dephospho-CoA <=> ADP + CoA (R00130, EC 2.7.1.24). Catalysed by dephospho-CoA kinase: HBA49_12825.

Pantothenate biosynthesis, valine/L-aspartate => pantothenate (module M00119, partly present):
(1) L-Valine <=> 3-Methyl-2-oxobutanoic acid. L-Valine + 2-Oxoglutarate <=> 3-Methyl-2-oxobutanoic acid + L-Glutamate (R01214, EC 2.6.1.42). Catalysed by branched-chain amino acid aminotransferase: HBA49_02555.
(2) 3-Methyl-2-oxobutanoic acid => 2-Dehydropantoate. Reaction R01226.
(3) 2-Dehydropantoate <=> (R)-Pantoate. (R)-Pantoate + NADP+ <=> 2-Dehydropantoate + NADPH + H+ (R02472, EC 1.1.1.169). Catalysed by 2-dehydropantoate 2-reductase: HBA49_11375.
(4) New starting compound: L-Aspartate => beta-Alanine. Reaction R00489.
(5) (R)-Pantoate + beta-Alanine => Pantothenate. ATP + (R)-Pantoate + beta-Alanine <=> AMP + Diphosphate + Pantothenate (R02473, EC 6.3.2.1). Catalysed by pantoate--beta-alanine ligase: HBA49_04965.

Further reactions:
  CoA + Apo-[acyl-carrier protein] => Acyl-carrier protein + Adenosine 3',5'-bisphosphate. CoA + Apo-[acyl-carrier protein] <=> Adenosine 3',5'-bisphosphate + Acyl-carrier protein (R01625, EC 2.7.8.7). Catalysed by holo-[acyl-carrier protein] synthase: HBA49_03725; enterobactin synthetase component D / holo-[acyl-carrier protein] synthase: HBA49_01540.
  Acyl-carrier protein => Pantetheine 4'-phosphate + Apo-[acyl-carrier protein]. Acyl-carrier protein + H2O <=> Pantetheine 4'-phosphate + Apo-[acyl-carrier protein] (R01623, EC 3.1.4.14). Catalysed by [acyl-carrier-protein] phosphodiesterase: HBA49_01545.
  Pyruvate => (S)-2-Acetolactate. (S)-2-Acetolactate + CO2 <=> 2 Pyruvate (R00226, EC 2.2.1.6). Catalysed by acetolactate synthase I/II/III large subunit: HBA49_12400; acetolactate synthase I/III small subunit: ilvN (HBA49_12405).
  (S)-2-Acetolactate => (R)-2,3-Dihydroxy-3-methylbutanoate. (R)-2,3-Dihydroxy-3-methylbutanoate + NADP+ <=> (S)-2-Acetolactate + NADPH + H+ (R04439, EC 1.1.1.86). Catalysed by ketol-acid reductoisomerase: ilvC (HBA49_12410).
  (R)-2,3-Dihydroxy-3-methylbutanoate => 3-Methyl-2-oxobutanoic acid. (R)-2,3-Dihydroxy-3-methylbutanoate <=> 3-Methyl-2-oxobutanoic acid + H2O (R04441, EC 4.2.1.9). Catalysed by dihydroxy-acid dehydratase: ilvD (HBA49_12385).
  Pantetheine => Pantetheine 4'-phosphate. ATP + Pantetheine <=> ADP + Pantetheine 4'-phosphate (R02971, EC 2.7.1.33). Catalysed by type I pantothenate kinase: HBA49_11180.
  N-((R)-Pantothenoyl)-L-cysteine => (R)-4'-Phosphopantothenoyl-L-cysteine. ATP + N-((R)-Pantothenoyl)-L-cysteine <=> ADP + (R)-4'-Phosphopantothenoyl-L-cysteine (R04391, EC 2.7.1.33). Catalysed by type I pantothenate kinase: HBA49_11180.

Modules complete in this genome:
  Valine/isoleucine biosynthesis, pyruvate => valine / 2-oxobutanoate => isoleucine (M00019)
  Coenzyme A biosynthesis, pantothenate => CoA (M00120)
